One subsystem of EMBL GEMs Desulfuribacillus stibiiarsenatis MLFW 2, a genome-scale metabolic model of Desulfuribacillus stibiiarsenatis MLFW 2: 11 reactions and 11 genes.
The model file names no subsystems; reactions are grouped by the subsystem or pathway that their identifiers have in BiGG, VMH, KEGG or MetaCyc, so a group may be only a fragment of its pathway.

1. Acetylornithine deacetylase, EC 3.5.1.14, 3.5.1.16
   N2-Acetyl-L-ornithine + H2O -> Acetate + L Ornithine  (cytosol)
   Genes: WP_069703255.1

2. Ornithine carbamoyltransferase, EC 2.1.3.3
   Carbamoyl phosphate + L Ornithine <-> L-Citrulline + H+ + Phosphate  (cytosol)
   Genes: WP_069700911.1

3. Ornithine transacetylase, EC 2.3.1.35
   N2-Acetyl-L-ornithine + L-Glutamate <-> N-Acetyl-L-glutamate + L Ornithine  (cytosol)
   Genes: WP_069700659.1

4. Dihydroxy acid dehydratase  2 3 dihydroxy 3 methylpentanoate
   (R)-2,3-Dihydroxy-3-methylpentanoate -> H2O + R 2 Oxo 3 methylpentanoate  (cytosol)
   Genes: WP_069703125.1

5. Isoleucine dehydrogenase, EC 1.4.1.20, 1.4.1.9
   H2O + L-Isoleucine + NAD+ <-> H+ + NADH + Ammonium + R 2 Oxo 3 methylpentanoate  (cytosol)

6. Imidazole glycerol 3 phosphate synthase, EC 2.4.2.-, 4.1.3.-, 4.3.2.
   L-Glutamine + 5-[(5-phospho-1-deoxyribulos-1-ylamino)methylideneamino]-1-(5-phosphoribosyl)imidazole-4-carboxamide -> 5-Amino-1-(5-Phospho-D-ribosyl)imidazole-4-carboxamide + D-erythro-1-(Imidazol-4-yl)glycerol 3-phosphate + L-Glutamate + 2 H+  (cytosol)
   Genes: WP_069700692.1

7. Imidazoleglycerol phosphate dehydratase, EC 4.2.1.19
   D-erythro-1-(Imidazol-4-yl)glycerol 3-phosphate + H+ -> H2O + 3-(Imidazol-4-yl)-2-oxopropyl phosphate  (cytosol)
   Genes: WP_069700689.1

8. Histidinol phosphate transaminase, EC 2.6.1.9
   L-Glutamate + 3-(Imidazol-4-yl)-2-oxopropyl phosphate -> 2-Oxoglutarate + H+ + L-Histidinol phosphate  (cytosol)
   Genes: WP_069700690.1 or WP_069700835.1

9. Phosphoribosyl AMP cyclohydrolase, EC 3.5.4.19
   H+ + H2O + 1-(5-Phosphoribosyl)-AMP -> 1-(5-Phosphoribosyl)-5-[(5-phosphoribosylamino)methylideneamino]imidazole-4-carboxamide  (cytosol)
   Genes: WP_069700914.1

10. Tryptophanase  L cysteine, EC 4.4.1.1, 4.4.1.28, 4.4.1.8
   L-Cysteine + H2O -> H+ + Hydrogen sulfide + Ammonium + Pyruvate  (cytosol)
   Genes: WP_083248444.1

11. 2 keto 4 methylthiobutyrate transamination
   L-Aspartate + 2-keto-4-methylthiobutyrate -> L-Methionine + Oxaloacetate  (cytosol)
   Genes: WP_069702840.1

Subsystem: Amino acids and related molecules